Organism: Aegilops tauschii
Source: MapMan bin assignment (PLAZA 5.0)

Genes assigned to this bin (6):
AET7Gv21257600, AET6Gv20068900, AET3Gv20856300, AET3Gv20334600, AET6Gv20889400, AET1Gv20733600

MapMan bin: Protein biosynthesis > ribosome biogenesis > large ribosomal subunit (LSU) > LSU proteome > component RPL37
Identifier: 17.1.2.1.39
Parent bin: Protein biosynthesis > ribosome biogenesis > large ribosomal subunit (LSU) > LSU proteome
